S-adenosyl-L-methionine biosynthesis in Fonticula alba

Class: Amino-acid biosynthesis. Proteins placed by automatic annotation (unreviewed entries).

Sub-pathway: S-adenosyl-L-methionine from L-methionine
Step 1 of 1: methionine adenosyltransferase (EC 2.5.1.6). Genes: H696_03928 (A0A058Z5Z0)
  L-methionine + ATP + H2O = S-adenosyl-L-methionine + phosphate + diphosphate [RHEA:21080]
